One subsystem of 86105.3 (emmamglass/ProbioticsAndWomensHealth), a genome-scale metabolic model of Candidatus Jidaibacter acanthamoebae: 7 reactions and 10 genes.
The model file names no subsystems; reactions are grouped by the subsystem or pathway that their identifiers have in BiGG, VMH, KEGG or MetaCyc, so a group may be only a fragment of its pathway.
Identifiers like lul:LPB138_00030 are KEGG genes, often of other species, which seem to stand in for this genome's matching genes.

reaction | equation | compartment | EC | gene rule | PMID
Acetyl-Coa:Putrescine N-Acetyltransferase | Putrescine + Acetyl-CoA -> N-Acetylputrescine + CoA + H+ | cytosol | 2.3.1.57 | lul:LPB138_00030 | -
Creatinine amidohydrolase | Creatinine + H2O <-> Creatine | cytosol | 3.5.2.10 | crs:FQB35_12790 | -
4-Guanidinobutanamide amidohydrolase | 4-Guanidinobutanamide + H2O -> 4-Guanidinobutanoate + NH3 | cytosol | 3.5.1.4 | vei:Veis_0353 or lagg:B0E33_10030 | -
L-Ornithine Ammonia-Lyase (Cyclizing; L-Proline-Forming) | Ornithine -> L-Proline + NH3 | cytosol | 4.3.1.12 | lib:E4T55_13080 | -
rxn05124 | gamma-L-Glutamylputrescine + H2O + O2 -> gamma-glutamyl-gamma-butyraldehyde + H2O2 + NH3 | cytosol | 1.4.3.-, 1.4.3.M3 | bfd:NCTC4823_03285 | -
L-erythro-4-Hydroxyglutamate:2-oxoglutarate aminotransferase | (2S,4R)-2-amino-4-hydroxypentanedioate + 2-Oxoglutarate <-> (2R)-2-hydroxy-4-oxopentanedioate + L-Glutamate | cytosol | 2.6.1.1, 2.6.1.23 | eaa:I862_06270 | -
Amino-Acid N-Acetyltransferase | Acetyl-CoA + L-Glutamate -> N-Acetyl-L-glutamate + CoA + H+ | cytosol | 2.3.1.1 | deq:XM25_16055 or btr:BT_2647 or tep:TepRe1_1350 | -

Subsystem: Arginine and proline metabolism